# Glycosphingolipid biosynthesis - globo and isoglobo series - Ooceraea biroi (clonal raider ant)
KEGG pathway obo00603
Organism: Ooceraea biroi (clonal raider ant) (Eukaryotes > Animals > Insects > Hymenoptera)
Derived from the reference map by orthology, which does not show that the pathway is active here.
Class: Metabolism > Glycan biosynthesis and metabolism

Reactions:
  Globoside => Globotriaosylceramide. H2O + Globoside <=> N-Acetyl-D-galactosamine + Globotriaosylceramide (R05963, EC 3.2.1.52). Catalysed by hexosaminidase: Hexo1 (105285380).
  Galactosylgloboside => Globo-H. GDP-L-fucose + Galactosylgloboside <=> GDP + Globo-H (R05968, EC 2.4.1.69). Catalysed by galactoside 2-L-fucosyltransferase 1/2: 105284978.
  Forssman antigen => Globoside. H2O + Forssman antigen <=> N-Acetyl-D-galactosamine + Globoside (R05966, EC 3.2.1.49). Catalysed by alpha-N-acetylgalactosaminidase: 105274738.
